# Retinol metabolism - Carassius auratus (goldfish)
KEGG pathway caua00830
Organism: Carassius auratus (goldfish) (Eukaryotes > Animals > Fishes > Cypriniformes)
Derived from the reference map by orthology, which does not show that the pathway is active here.
Class: Metabolism > Metabolism of cofactors and vitamins

## Reactions
- beta-Carotene => Retinal. beta-Carotene + Oxygen <=> 2 Retinal (R00032, EC 1.13.11.63). Catalysed by beta-carotene 15,15'-dioxygenase: 113051774, bco1 (113106487), bco1l (113106488).
- Retinal => Retinoate. Retinal + NAD+ + H2O <=> Retinoate + NADH + H+ (R02123, EC 1.2.1.36). Catalysed by retinal dehydrogenase: 113051522, 113051918, aldh1a3 (113105750), 113105933.
- Retinoate => all-trans-Retinoyl-beta-glucuronide. Retinoate + UDP-glucuronate <=> all-trans-Retinoyl-beta-glucuronide + UDP (R02902, EC 2.4.1.17). Catalysed by glucuronosyltransferase: 113043471, 113044516, 113044518, ugt5g1 (113052163), 113053498, ugt5g2 (113054196), 113055297, 113061393, 113061860, 113067952, 113067953, 113069010, 113077619, 113079117, 113080231, 113084829, 113084868, 113094264, 113094984, 113105871, 113108766, ugt5d1 (113109851), 113111066.
- Retinoate => all-trans-18-Hydroxyretinoic acid. Retinoate + [Reduced NADPH---hemoprotein reductase] + Oxygen <=> all-trans-18-Hydroxyretinoic acid + [Oxidized NADPH---hemoprotein reductase] + H2O (R08390, EC 1.14.14.1). Catalysed by cytochrome P450 family 3 subfamily A: cyp3a65 (113038900), 113083757, 113091962, 113100638, 113100639.
- Retinoate => all-trans-5,6-Epoxyretinoic acid. Retinoate + NADPH + H+ + Oxygen <=> all-trans-5,6-Epoxyretinoic acid + NADP+ + H2O (R08391, EC 1.14.14.1). Catalysed by cytochrome P450 family 3 subfamily A: cyp3a65, 113083757, 113091962, 113100638, 113100639.
- Retinoate => all-trans-4-Hydroxyretinoic acid. Retinoate + [Reduced NADPH---hemoprotein reductase] + Oxygen <=> all-trans-4-Hydroxyretinoic acid + [Oxidized NADPH---hemoprotein reductase] + H2O (R08392, EC 1.14.14.1). Catalysed by cytochrome P450 family 3 subfamily A: cyp3a65, 113083757, 113091962, 113100638, 113100639.
- Retinal => Retinoate. Retinal + Oxygen + H2O <=> Retinoate + Hydrogen peroxide (R02125, EC 1.2.3.1). Catalysed by aldehyde oxidase: aox5 (113040179), aox6 (113064802).
- 11-cis-Retinal <=> 11-cis-Retinol. 11-cis-Retinol + NAD+ <=> 11-cis-Retinal + NADH + H+ (R03048, EC 1.1.1.315, 1.1.1.-). Catalysed by 11-cis-retinol dehydrogenase / 3alpha-hydroxysteroid dehydrogenase: 113039486, 113039514, 113040775, 113064698, 113080109.
- 11-cis-Retinol => 11-cis-Retinyl palmitate. Palmitoyl-CoA + 11-cis-Retinol <=> CoA + 11-cis-Retinyl palmitate (R08381, EC 2.3.1.76). Catalysed by diacylglycerol O-acyltransferase 1: 113062576, 113062620, 113079406, 113090343, dgat1b (113116083), 113119828.
- 11-cis-Retinol => 11-cis-Retinyl palmitate. Palmitoylphosphatidylcholine + 11-cis-Retinol <=> 11-cis-Retinyl palmitate + 2-Acyl-sn-glycero-3-phosphocholine (R08389, EC 2.3.1.135). Catalysed by phosphatidylcholine-retinol O-acyltransferase: lratb.2 (113044499), lratb.1 (113044500), lrata (113044789), 113100968, 113107983, 113109892.
- 9-cis-Retinol <=> 9-cis-Retinal. 9-cis-Retinol + NAD+ <=> 9-cis-Retinal + NADH + H+ (R08382, EC 1.1.1.315). Catalysed by 11-cis-retinol dehydrogenase / 3alpha-hydroxysteroid dehydrogenase: 113039486, 113039514, 113040775, 113064698, 113080109.
- 9-cis-Retinal => 9-cis-Retinoic acid. 9-cis-Retinal + Oxygen + H2O <=> 9-cis-Retinoic acid + Hydrogen peroxide (R08384, EC 1.2.3.1). Catalysed by aldehyde oxidase: aox5, aox6.
- 9-cis-Retinal => 9-cis-Retinoic acid. 9-cis-Retinal + NAD+ + H2O <=> 9-cis-Retinoic acid + NADH + H+ (R08385, EC 1.2.1.36). Catalysed by retinal dehydrogenase: 113051522, 113051918, aldh1a3, 113105933.
- 9-cis-Retinol <=> 9-cis-Retinal. 9-cis-Retinol + NADP+ <=> 9-cis-Retinal + NADPH + H+ (R08383, EC 1.1.1.-). Catalysed by retinol dehydrogenase 12: 113042262, 113042263, 113042533, 113045529, 113045734, 113052287, 113056711, 113066026, 113070433, 113077762, si:ch211-107o10.3 (113105926), 113112587, crdhl (113115971), crdh (113119334).
- Retinol <=> Retinal. Retinol + NAD+ <=> Retinal + NADH + H+ (R02124, EC 1.1.1.1, 1.1.1.105). Catalysed by S-(hydroxymethyl)glutathione dehydrogenase / alcohol dehydrogenase: 113057075, adh8b (113057076), 113072161, 113091091, adh5l (113092923), 113092929, 113112835, 113114039, 113120144, 113120552; all-trans-retinol dehydrogenase (NAD+): sdr16c5b (113074269), sdr16c5a (113114822), si:dkey-221h15.4 (113120431); dehydrogenase/reductase SDR family member 7C: dhrs7ca (113053019), dhrs7cb (113112022).
- Retinol => Retinyl ester. Acyl-CoA + Retinol <=> CoA + Retinyl ester (R02366, EC 2.3.1.76). Catalysed by diacylglycerol O-acyltransferase 1: 113062576, 113062620, 113079406, 113090343, dgat1b, 113119828.
- Retinyl ester => Retinol. Retinyl palmitate + H2O <=> Retinol + Hexadecanoic acid (R02368, EC 3.1.1.-). Catalysed by patatin-like phospholipase domain-containing protein 4: pnpla4 (113106470).
- Retinol <=> Retinyl palmitate. Palmitoyl-CoA + Retinol <=> CoA + Retinyl palmitate (R02367, EC 2.3.1.76). Catalysed by diacylglycerol O-acyltransferase 1: 113062576, 113062620, 113079406, 113090343, dgat1b, 113119828.
- Retinol => all-trans-13,14-Dihydroretinol. all-trans-13,14-Dihydroretinol + Acceptor <=> Retinol + Reduced acceptor (R07163, EC 1.3.99.23). Catalysed by all-trans-retinol 13,14-reductase: retsat.2 (113050184), 113052883, si:ch1073-13h15.3 (113056432), 113108305, 113108306.
- Retinol <=> Retinal. Retinol + NADP+ <=> Retinal + NADPH + H+ (R08379, EC 1.1.1.300, 1.1.1.-). Catalysed by short-chain dehydrogenase/reductase 3: 113068382, 113068878, 113095954, 113111094; retinol dehydrogenase 8: 113077146, 113088208; retinol dehydrogenase 12: 113042262, 113042263, 113042533, 113045529, 113045734, 113052287, 113056711, 113066026, 113070433, 113077762, si:ch211-107o10.3, 113112587, crdhl, crdh.
- Retinol => Retinyl ester. Phosphatidylcholine + Retinol <=> 2-Acyl-sn-glycero-3-phosphocholine + Retinyl ester (R08387, EC 2.3.1.135). Catalysed by phosphatidylcholine-retinol O-acyltransferase: lratb.2, lratb.1, lrata, 113100968, 113107983, 113109892.
- Retinyl ester => 11-cis-Retinol. Retinyl ester + H2O <=> 11-cis-Retinol + Fatty acid (R08388, EC 3.1.1.64). Catalysed by retinoid isomerohydrolase / lutein isomerase: rpe65a (113046454), 113069845, 113107075.
- Retinol => all-trans-3,4-Didehydroretinol. Retinol + 2 Reduced adrenal ferredoxin + 2 H+ + Oxygen <=> all-trans-3,4-Didehydroretinol + 2 Oxidized adrenal ferredoxin + 2 H2O (R11952, EC 1.14.19.53). Catalysed by all-trans-retinol 3,4-desaturase: 113050868, cyp27c1 (113092310).
